Pathway: Ribosome biogenesis in eukaryotes - Tinamus guttatus (white-throated tinamou)
KEGG pathway tgt03008
Organism: Tinamus guttatus (white-throated tinamou) (Eukaryotes > Animals > Birds > Palaeognathae)
Projected from a reference pathway through KEGG orthologs, so not all of it need apply to this organism.
Only part of this genome's gene assignments is listed here.
Class: Genetic Information Processing > Translation

## Genes
POP1 (104578776): ribonucleases P/MRP protein subunit POP1 [K01164; EC 3.1.26.5]
CSNK2A1 (104567254): casein kinase II subunit alpha isoform X1 [K03097; EC 2.7.11.1]
CSNK2A2 (104570369): casein kinase II subunit alpha' [K03097; EC 2.7.11.1]
EIF6 (104567171): translation initiation factor 6 [K03264]
POP4 (104569869): ribonuclease P protein subunit p29 [K03538; EC 3.1.26.5]
RPP30 (104572808): ribonuclease P protein subunit p30 [K03539; EC 3.1.26.5]
DROSHA (104575822): ribonuclease 3 [K03685; EC 3.1.26.3]
GTPBP4 (104567762): nucleolar GTP-binding protein [K06943]
RIOK1 (104572182): serine/threonine-protein kinase RIO1 [K07178; EC 2.7.11.1]
RIOK2 (104580401): LOW QUALITY PROTEIN: serine/threonine-protein kinase RIO2 [K07179; EC 2.7.11.1]
NMD3 (104565265): 60S ribosomal export protein NMD3 [K07562]
RAN (104570841): GTP-binding nuclear protein Ran isoform X1 [K07936]
RCL1 (104570157): RNA 3'-terminal phosphate cyclase-like protein [K11108]
GAR1 (104576392): H/ACA ribonucleoprotein complex subunit 1 [K11128]
DKC1 (104576106): H/ACA ribonucleoprotein complex subunit 4 [K11131; EC 5.4.99.-]
NOB1 (104564980): RNA-binding protein NOB1 [K11883]
XRN1 (104571277): 5'-3' exoribonuclease 1 [K12618; EC 3.1.13.-]
XRN2 (104576847): 5'-3' exoribonuclease 2 [K12619; EC 3.1.13.-]
SNU13 (104577065): U4/U6 small nuclear ribonucleoprotein SNU13 [K12845]
REXO2 (104575793): oligoribonuclease [K13288; EC 3.1.-.-]
NXT2 (104579876): NTF2-related export protein 1/2 [K14285]
XPO1 (104566612): exportin-1 [K14290]
RPP38 (104579541): ribonuclease P protein subunit p38-like [K14523; EC 3.1.26.5]
RPP38 (104580898): ribonuclease P protein subunit p38 [K14523; EC 3.1.26.5]
RPP25L (104574144): ribonuclease P protein subunit p25-like protein [K14525; EC 3.1.26.5]
104574151: ribonuclease P protein subunit p25-like protein [K14525; EC 3.1.26.5]
RPP25 (104576277): ribonuclease P protein subunit p25 [K14525; EC 3.1.26.5]
RPP40 (104564582): ribonuclease P protein subunit p40 isoform X1 [K14530; EC 3.1.26.5]
104567042: uncharacterized protein LOC104567042 [K14530; EC 3.1.26.5]
EFTUD1 (104567198): ribosome assembly protein 1 [K14536; EC 3.6.5.-]
GNL3 (104577967): nuclear GTP-binding protein [K14538]
LSG1 (104579153): large subunit GTPase 1 [K14539; EC 3.6.1.-]
NOL6 (104564956): U3 small nucleolar RNA-associated protein 22 [K14544]
RRP7A (104566640): ribosomal RNA-processing protein 7 [K14545]
WDR43 (104565031): U3 small nucleolar RNA-associated protein 5 [K14546]
104564929: U3 small nucleolar RNA-associated protein 15 [K14549]
UTP15 (104576134): U3 small nucleolar RNA-associated protein 15 [K14549]
HEATR1 (104565271): U3 small nucleolar RNA-associated protein 10 [K14550]
WDR75 (104575357): NET1-associated nuclear protein 1 (U3 small nucleolar RNA-associated protein 17) [K14552]
UTP18 (104570135): U3 small nucleolar RNA-associated protein 18 [K14553]
WDR36 (104575862): U3 small nucleolar RNA-associated protein 21 [K14554]
TBL3 (104568375): U3 small nucleolar RNA-associated protein 13 [K14555]
WDR3 (104568490): U3 small nucleolar RNA-associated protein 12 [K14556]
UTP6 (104571323): U3 small nucleolar RNA-associated protein 6 [K14557]
PWP2 (104571629): periodic tryptophan protein 2 [K14558]
MPHOSPH10 (104580240): U3 small nucleolar RNA-associated protein MPP10 [K14559]
IMP3 (104581130): U3 small nucleolar ribonucleoprotein protein IMP3 [K14560]
104575264: Treacher Collins syndrome protein [K14562]
TCOF1 (104579956): Treacher Collins syndrome protein [K14562]
NOP58 (104571904): nucleolar protein 58 [K14565]
FCF1 (104571319): U3 small nucleolar RNA-associated protein 24 [K14566]
UTP14A (104574581): U3 small nucleolar RNA-associated protein 14 [K14567]
EMG1 (104565658): ribosomal RNA small subunit methyltransferase NEP1 [K14568; EC 2.1.1.260]
BMS1 (104574469): ribosome biogenesis protein BMS1 [K14569]
104575424: LOW QUALITY PROTEIN: RNA exonuclease 1 homolog [K14570; EC 3.1.-.-]
NVL (104570273): ribosome biogenesis ATPase [K14571]
MDN1 (104580573): midasin [K14572]
SBDS (104578104): ribosome maturation protein SDO1 [K14574]
AFG2A (104576142): ATPase family gene 2 protein homolog A [K14575]
104569691: LOW QUALITY PROTEIN: adenylate kinase isoenzyme 6-like [K18532; EC 2.7.4.3]
AK6 (104571095): adenylate kinase isoenzyme 6-like [K18532; EC 2.7.4.3]
